Tetrahydrofolate biosynthesis in Novibacillus thermophilus

Class: Cofactor biosynthesis. Proteins placed by automatic annotation (unreviewed entries).

Sub-pathway: 2-amino-4-hydroxy-6-hydroxymethyl-7,8-dihydropteridine diphosphate from 7,8-dihydroneopterin triphosphate
Step 3 of 4: dihydroneopterin aldolase (EC 4.1.2.25). Genes: B0W44_00405 (A0A1U9K369)
  7,8-dihydroneopterin = 6-hydroxymethyl-7,8-dihydropterin + glycolaldehyde [RHEA:10540]
Step 4 of 4: 2-amino-4-hydroxy-6-hydroxymethyldihydropteridine diphosphokinase (EC 2.7.6.3). Genes: B0W44_00410 (A0A1U9K379)
  6-hydroxymethyl-7,8-dihydropterin + ATP = (7,8-dihydropterin-6-yl)methyl diphosphate + AMP + H(+) [RHEA:11412]

Sub-pathway: 7,8-dihydrofolate from 2-amino-4-hydroxy-6-hydroxymethyl-7,8-dihydropteridine diphosphate and 4-aminobenzoate
Step 1 of 2: dihydropteroate synthase (EC 2.5.1.15). Genes: B0W44_00400 (A0A1U9KBD5)
  (7,8-dihydropterin-6-yl)methyl diphosphate + 4-aminobenzoate = 7,8-dihydropteroate + diphosphate [RHEA:19949]

Sub-pathway: 5,6,7,8-tetrahydrofolate from 7,8-dihydrofolate
Step 1 of 1: dihydrofolate reductase (EC 1.5.1.3). Genes: B0W44_01385 (A0A1U9K3M8)
  (6S)-5,6,7,8-tetrahydrofolate + NADP(+) = 7,8-dihydrofolate + NADPH + H(+) [RHEA:15009]
